Pentose phosphate pathway in Martelella mediterranea DSM 17316

Class: Carbohydrate degradation. Proteins placed by automatic annotation (unreviewed entries).

Sub-pathway: D-ribose 5-phosphate from D-ribulose 5-phosphate (non-oxidative stage)
Step 1 of 1: ribose-5-phosphate isomerase (EC 5.3.1.6). Genes: rpiA (Mame_02402, A0A1U9Z214)
  aldehydo-D-ribose 5-phosphate = D-ribulose 5-phosphate [RHEA:14657]

Sub-pathway: D-glyceraldehyde 3-phosphate and beta-D-fructose 6-phosphate from D-ribose 5-phosphate and D-xylulose 5-phosphate (non-oxidative stage)
Step 2 of 3: transaldolase (EC 2.2.1.2). Genes: tal (Mame_00930, A0A1U9YY02)
  D-sedoheptulose 7-phosphate + D-glyceraldehyde 3-phosphate = D-erythrose 4-phosphate + beta-D-fructose 6-phosphate [RHEA:17053]

Sub-pathway: D-ribulose 5-phosphate from D-glucose 6-phosphate (oxidative stage)
Step 1 of 3: glucose-6-phosphate dehydrogenase (NADP(+)) (EC 1.1.1.49); glucose-6-phosphate dehydrogenase [NAD(P)(+)] (EC 1.1.1.363). Genes: zwf_1 (Mame_01240, A0A1U9YYT7), zwf_2 (Mame_04697, A0A1U9Z8E5)
  D-glucose 6-phosphate + NADP(+) = 6-phospho-D-glucono-1,5-lactone + NADPH + H(+) [RHEA:15841]
Step 2 of 3: 6-phosphogluconolactonase (EC 3.1.1.31). Genes: pgl (Mame_01239, A0A1U9YYV6)
  6-phospho-D-glucono-1,5-lactone + H2O = 6-phospho-D-gluconate + H(+) [RHEA:12556]
Step 3 of 3: phosphogluconate dehydrogenase (NADP(+)-dependent, decarboxylating) (EC 1.1.1.44). Genes: gndA (Mame_02519, A0A1U9Z2D6)
  6-phospho-D-gluconate + NADP(+) = D-ribulose 5-phosphate + CO2 + NADPH [RHEA:10116]

Not placed at a step:
Other members. Genes: gnd (Mame_04696, A0A1U9Z8H1)
